L-arginine biosynthesis in Mycolicibacterium diernhoferi

Class: Amino-acid biosynthesis. Proteins placed by automatic annotation (unreviewed entries).

Sub-pathway: N(2)-acetyl-L-ornithine from L-glutamate
Step 1 of 4: amino-acid N-acetyltransferase (EC 2.3.1.1); glutamate N-acetyltransferase (EC 2.3.1.35). Genes: argJ (CRI78_21300, A0A1Q4H500)
  L-glutamate + acetyl-CoA = N-acetyl-L-glutamate + CoA + H(+) [RHEA:24292]
  N(2)-acetyl-L-ornithine + L-glutamate = N-acetyl-L-glutamate + L-ornithine [RHEA:15349]
Step 2 of 4: acetylglutamate kinase (EC 2.7.2.8). Genes: argB (CRI78_21295, A0A1Q4H552)
  N-acetyl-L-glutamate + ATP = N-acetyl-L-glutamyl 5-phosphate + ADP [RHEA:14629]
Step 3 of 4: N-acetyl-gamma-glutamyl-phosphate reductase (EC 1.2.1.38). Genes: argC (CRI78_21305, A0A1Q4H4Y1)
  N-acetyl-L-glutamate 5-semialdehyde + phosphate + NADP(+) = N-acetyl-L-glutamyl 5-phosphate + NADPH + H(+) [RHEA:21588]
Step 4 of 4: acetylornithine transaminase (EC 2.6.1.11). Genes: argD (CRI78_21290, A0A1Q4H4Z0)
  N(2)-acetyl-L-ornithine + 2-oxoglutarate = N-acetyl-L-glutamate 5-semialdehyde + L-glutamate [RHEA:18049]

Sub-pathway: carbamoyl phosphate from bicarbonate
Step 1 of 1: carbamoyl-phosphate synthase (glutamine-hydrolyzing) (EC 6.3.5.5). Genes: carA (CRI78_03690, A0A1Q4HJ00)
  hydrogencarbonate + L-glutamine + 2 ATP + H2O = carbamoyl phosphate + L-glutamate + 2 ADP + phosphate + 2 H(+) [RHEA:18633]
  L-glutamine + H2O = L-glutamate + NH4(+) [RHEA:15889]
Step 1 of 1: carbamoyl-phosphate synthase (glutamine-hydrolyzing) (EC 6.3.5.5); carbamoyl-phosphate synthase (ammonia) (EC 6.3.4.16). Genes: carB (CRI78_03695, A0A1Q4HIW3)
  hydrogencarbonate + L-glutamine + 2 ATP + H2O = carbamoyl phosphate + L-glutamate + 2 ADP + phosphate + 2 H(+) [RHEA:18633]
  hydrogencarbonate + NH4(+) + 2 ATP = carbamoyl phosphate + 2 ADP + phosphate + 2 H(+) [RHEA:18029]

Sub-pathway: L-arginine from L-ornithine and carbamoyl phosphate
Step 2 of 3: argininosuccinate synthase (EC 6.3.4.5). Genes: argG (CRI78_21275, A0A1Q4H571)
  L-citrulline + L-aspartate + ATP = 2-(N(omega)-L-arginino)succinate + AMP + diphosphate + H(+) [RHEA:10932]
Step 3 of 3: argininosuccinate lyase (EC 4.3.2.1). Genes: argH (CRI78_21270, A0A1Q4H517)
  2-(N(omega)-L-arginino)succinate = fumarate + L-arginine [RHEA:24020]

Not placed at a step:
Other members. Genes: argR (CRI78_21280, A0A1Q4H4X9)
